# Nucleotide metabolism > purines > ribonucleotide (RN) anabolism > adenylosuccinate synthase

Organism: Petunia axillaris
Source: MapMan bin assignment (PLAZA 5.0)

Genes assigned to this bin (2):
- Peaxi162Scf00650g00232
- Peaxi162Scf00398g00018

Identifier: 6.1.1.10
Parent bin: Nucleotide metabolism > purines > ribonucleotide (RN) anabolism
